EMBL GEMs Mycobacterium holsaticum M7: Fatty Acid Metabolism
Organism: Mycobacterium holsaticum M7
10 reactions and 8 genes.
The model file names no subsystems; reactions are grouped by the subsystem or pathway that their identifiers have in BiGG, VMH, KEGG or MetaCyc, so a group may be only a fragment of its pathway.

- H+ + Nicotinamide adenine dinucleotide phosphate - reduced + O2 + Palmitoyl-CoA (n-C16:0CoA) => 2 H2O + Hexadecenoyl-CoA (n-C16:1CoA) + Nicotinamide adenine dinucleotide phosphate in the cytosol. Palmitoyl CoA desaturase  n C160CoA   n C161CoA (EC 1.14.19.1), encoded by WP_069404404.1.
- H+ + Nicotinamide adenine dinucleotide phosphate - reduced + O2 + Stearoyl-CoA (n-C18:0CoA) => 2 H2O + Nicotinamide adenine dinucleotide phosphate + Octadecenoyl-CoA (n-C18:1CoA) in the cytosol. Stearoyl CoA desaturase  n C180CoA   n C181CoA (EC 1.14.19.1), encoded by WP_069403905.1 or WP_069405805.1.
- ATP + 7 Coenzyme A + 6 Flavin adenine dinucleotide oxidized + 6 H2O + 6 Nicotinamide adenine dinucleotide + Tetradecanoate (n-C14:0) => 7 Acetyl-CoA + AMP + 6 Flavin adenine dinucleotide reduced + 6 H+ + 6 Nicotinamide adenine dinucleotide - reduced + Diphosphate in the cytosol. Fatty acid oxidation (tetradecanoate), encoded by WP_069404285.1 and WP_069404286.1 and WP_069405754.1 and WP_069406064.1.
- ATP + 9 Coenzyme A + 7 Flavin adenine dinucleotide oxidized + 8 H2O + 8 Nicotinamide adenine dinucleotide + Octadecenoate (n-C18:1) => 9 Acetyl-CoA + AMP + 7 Flavin adenine dinucleotide reduced + 8 H+ + 8 Nicotinamide adenine dinucleotide - reduced + Diphosphate in the cytosol. FAO10, encoded by WP_069404285.1 and WP_069404286.1 and WP_069405754.1 and WP_069406064.1.
- ATP + 8 Coenzyme A + 6 Flavin adenine dinucleotide oxidized + 7 H2O + Hexadecenoate (n-C16:1) + 7 Nicotinamide adenine dinucleotide => 8 Acetyl-CoA + AMP + 6 Flavin adenine dinucleotide reduced + 7 H+ + 7 Nicotinamide adenine dinucleotide - reduced + Diphosphate in the cytosol. FAO11, encoded by WP_069404285.1 and WP_069404286.1 and WP_069405754.1 and WP_069406064.1.
- ATP + 8 Coenzyme A + 7 Flavin adenine dinucleotide oxidized + 7 H2O + Hexadecanoate (n-C16:0) + 7 Nicotinamide adenine dinucleotide => 8 Acetyl-CoA + AMP + 7 Flavin adenine dinucleotide reduced + 7 H+ + 7 Nicotinamide adenine dinucleotide - reduced + Diphosphate in the cytosol. Fatty acid oxidation (n-C16:0), encoded by WP_069404285.1 and WP_069404286.1 and WP_069405754.1 and WP_069406064.1.
- ATP + 9 Coenzyme A + 8 Flavin adenine dinucleotide oxidized + 8 H2O + 8 Nicotinamide adenine dinucleotide + Octadecanoate (n-C18:0) => 9 Acetyl-CoA + AMP + 8 Flavin adenine dinucleotide reduced + 8 H+ + 8 Nicotinamide adenine dinucleotide - reduced + Diphosphate in the cytosol. Fatty acid oxidation (octadecanoate), encoded by WP_069404285.1 and WP_069404286.1 and WP_069405754.1 and WP_069406064.1.
- 3 H+ + Malonyl-CoA + 2 Nicotinamide adenine dinucleotide phosphate - reduced + Octadecanoate (n-C18:0) => CO2 + Coenzyme A + H2O + 2 Nicotinamide adenine dinucleotide phosphate + Arachidic acid in the cytosol. FAS200, no gene assigned.
- H+ + Malonyl-CoA => Acetyl-CoA + CO2 in the cytosol. Malonyl-CoA Decarboxylase cytoplasmic (EC 4.1.1.9), encoded by WP_069406675.1.
- H2O + Phosphatidyl 1D myo inositol => 1,2-Diacyl-sn-glycerol (dihexadecanoyl, n-C16:0) + H+ + 1D-myo-Inositol 1-phosphate in the cytosol. PLCD, no gene assigned.

Genes: WP_069404404.1, WP_069403905.1, WP_069405805.1, WP_069404285.1, WP_069404286.1, WP_069405754.1, WP_069406064.1, WP_069406675.1